# Fanconi anemia pathway - Maniola jurtina (meadow brown)
KEGG pathway mju03460
Organism: Maniola jurtina (meadow brown) (Eukaryotes > Animals > Insects > Lepidoptera)
Genes are placed on KEGG's reference pathway by orthology. The organism may not use every step.
Class: Genetic Information Processing > Replication and repair

## Interactions and regulation (reference wiring, genes placed by orthology)
- mei-41 phosphorylates Fancm and FANCI.
- Fancm binds MHF1/MHF2.
- The complex of Usp1 + 123865740 [WDR48] inhibits Fancl.
- The complex of Fancm + Fancl + 123865726 [UBE2T] + MHF1/MHF2 ubiquitinates FANCI and FANCD2.
- The complex of Blm + 123873717 [RMI1] + 123875463 [RMI2] + Top3alpha/Top3beta binds Fancm and RpA-70/RPA2.
- 123871481 [BRIP1] activates the complex of Mlh1 + Pms2.

## Genes
- mei-41 (123871936): serine/threonine-protein kinase ATR-like isoform X1 [K06640; EC 2.7.11.1]
- Fancm (123867865): Fanconi anemia group M protein [K10896]
- MHF1 (123872311): centromere protein S-like [K11511]
- MHF2 (123875413): centromere protein X-like [K15360]
- Fancl (123867960): E3 ubiquitin-protein ligase FANCL [K10606; EC 2.3.2.27]
- 123865740: WD repeat-containing protein 48 homolog isoform X1 [K15361]
- Usp1 (123867441): ubiquitin carboxyl-terminal hydrolase 1 [K11832; EC 3.4.19.12]
- 123865726: ubiquitin-conjugating enzyme E2 T-like [K13960; EC 2.3.2.23]
- FANCI (123871877): Fanconi anemia group I protein homolog [K10895]
- FANCD2 (123873406): Fanconi anemia group D2 protein homolog [K10891]
- 123876946: DNA repair protein RAD51 homolog 3-like isoform X1 [K10870]
- spn-A (123875235): DNA repair protein RAD51 homolog 1 [K04482]
- 123871481: Fanconi anemia group J protein homolog isoform X1 [K15362; EC 5.6.2.3]
- Mlh1 (123877636): DNA mismatch repair protein Mlh1 [K08734]
- Pms2 (123868172): mismatch repair endonuclease PMS2 isoform X1 [K10858]
- Rev1 (123873040): DNA repair protein Rev1 [K03515; EC 2.7.7.-]
- DNApol-zeta (123867425): DNA polymerase zeta catalytic subunit isoform X1 [K02350; EC 2.7.7.7]
- DNApol-eta (123881119): DNApol-eta [K03509; EC 2.7.7.7]
- PolI (123875247): DNA polymerase iota [K03510; EC 2.7.7.7]
- 123871539: DNA polymerase I-like [K16618; EC 2.7.7.7]
- 123873717: recQ-mediated genome instability protein 1-like [K10990]
- 123875463: uncharacterized protein LOC123875463 [K15365]
- Top3alpha (123871983): DNA topoisomerase 3-alpha isoform X1 [K03165; EC 5.6.2.1]
- Top3beta (123876244): DNA topoisomerase 3-beta-1 [K03165; EC 5.6.2.1]
- Blm (123874675): Bloom syndrome protein homolog [K10901; EC 5.6.2.4]
- RpA-70 (123872660): replication protein A 70 kDa DNA-binding subunit [K07466]
- RPA2 (123872582): replication protein A 32 kDa subunit [K10739]
- mus81 (123870192): crossover junction endonuclease MUS81 [K08991; EC 3.1.22.-]
- mms4 (123871332): crossover junction endonuclease EME1 [K10882; EC 3.1.22.-]
- mei-9 (123869534): DNA repair endonuclease XPF isoform X1 [K10848; EC 3.1.-.-]
- Ercc1 (123867867): DNA excision repair protein ERCC-1 isoform X1 [K10849]
- slx1 (123871081): structure-specific endonuclease subunit SLX1 homolog isoform X1 [K15078; EC 3.6.1.-]
- mus312 (123865685): structure-specific endonuclease subunit SLX4 [K10484]
